MapMan bin: RNA processing > pre-mRNA splicing > U2-type-intron-specific major spliceosome > U4/U6 U5 small nuclear ribonucleoprotein particle (snRNP) > protein factor (PRPF3)
Species: Brassica oleracea
Database: MapMan bin assignment (PLAZA 5.0)
Identifier: 16.2.1.5.3
Parent bin: RNA processing > pre-mRNA splicing > U2-type-intron-specific major spliceosome > U4/U6 U5 small nuclear ribonucleoprotein particle (snRNP)

Genes assigned to this bin (2):
- BolC3t19719H
- BolC5t31397H
